A KEGG organism pathway
Organism: Methanolacinia petrolearia (Prokaryotes > Archaea > Methanobacteriota > Methanolacinia)
Projected from a reference pathway through KEGG orthologs, so not all of it need apply to this organism.

## Reactions
  Hydrogen selenide => Selenophosphoric acid. ATP + Hydrogen selenide + H2O <=> AMP + Selenophosphoric acid + Orthophosphate (R03595, EC 2.7.9.3). Catalysed by selenide, water dikinase: Mpet_2037.
  Selenohomocysteine => L-Selenomethionine. Selenohomocysteine + 5-Methyltetrahydropteroyltri-L-glutamate <=> L-Selenomethionine + Tetrahydropteroyltri-L-glutamate (R09365, EC 2.1.1.14). Catalysed by 5-methyltetrahydropteroyltriglutamate--homocysteine methyltransferase: Mpet_1893.
  L-Selenomethionine => Selenomethionyl-tRNA(Met). ATP + L-Selenomethionine + tRNA(Met) <=> AMP + Diphosphate + Selenomethionyl-tRNA(Met) (R04773, EC 6.1.1.10). Catalysed by methionyl-tRNA synthetase: Mpet_1809.
  Selenite => Hydrogen selenide. Hydrogen selenide + 3 NADP+ + 3 H2O <=> Selenite + 3 NADPH + 5 H+ (R03596, EC 1.8.1.9). Catalysed by thioredoxin reductase (NADPH): Mpet_0520.
  Methylselenic acid => Methaneselenol. 2 NADPH + 2 H+ + Methylselenic acid <=> 2 NADP+ + 2 H2O + Methaneselenol (R09372, EC 1.8.1.9). Catalysed by thioredoxin reductase (NADPH): Mpet_0520.

Name of this pathway: Selenocompound metabolism - Methanolacinia petrolearia
KEGG pathway mpi00450
Class: Metabolism > Metabolism of other amino acids
